Organism: Leptospira hartskeerlii. Proteins placed by automatic annotation (unreviewed entries).

Sub-pathway: 3-deoxy-D-manno-octulosonate from D-ribulose 5-phosphate
Step 2 of 3: 3-deoxy-8-phosphooctulonate synthase (EC 2.5.1.55). Genes: kdsA (CH357_06025, A0A2M9XEF2)
  D-arabinose 5-phosphate + phosphoenolpyruvate + H2O = 3-deoxy-alpha-D-manno-2-octulosonate-8-phosphate + phosphate [RHEA:14053]

Pathway: 3-deoxy-D-manno-octulosonate biosynthesis (carbohydrate biosynthesis) in Leptospira hartskeerlii.
